A KEGG organism pathway
Organism: Cytobacillus pseudoceanisediminis (Prokaryotes > Bacteria > Bacilli > Cytobacillus)
Projected from a reference pathway through KEGG orthologs, so not all of it need apply to this organism.
Only part of this genome's gene assignments is listed here.

## Reactions
- 3-Oxo-OPC8-CoA => OPC6-CoA. OPC6-CoA + Acetyl-CoA <=> CoA + 3-Oxo-OPC8-CoA (R07891, EC 2.3.1.16). Catalysed by acetyl-CoA acyltransferase: M5V91_25400.
- 3-Oxo-OPC6-CoA => OPC4-CoA. OPC4-CoA + Acetyl-CoA <=> CoA + 3-Oxo-OPC6-CoA (R07895, EC 2.3.1.16). Catalysed by acetyl-CoA acyltransferase: M5V91_25400.
- 3-Oxo-OPC4-CoA => (+)-7-Isojasmonic acid CoA. (+)-7-Isojasmonic acid CoA + Acetyl-CoA <=> CoA + 3-Oxo-OPC4-CoA (R07899, EC 2.3.1.16). Catalysed by acetyl-CoA acyltransferase: M5V91_25400.

This pathway is alpha-Linolenic acid metabolism - Cytobacillus pseudoceanisediminis.
KEGG pathway cpss00592
Class: Metabolism > Lipid metabolism
